One subsystem of EMBL GEMs Paenibacillus chitinolyticus NBRC 15660, a genome-scale metabolic model of Paenibacillus chitinolyticus NBRC 15660: 11 reactions and 15 genes.
The model file names no subsystems; reactions are grouped by the subsystem or pathway that their identifiers have in BiGG, VMH, KEGG or MetaCyc, so a group may be only a fragment of its pathway.

- Fumarate + H2O <=> L-Malate in the cytosol. Fumarase (EC 4.2.1.2), encoded by PC41400_RS13325 or PC41400_RS08675.
- L-Malate + Nicotinamide adenine dinucleotide <=> H+ + Nicotinamide adenine dinucleotide - reduced + Oxaloacetate in the cytosol. Malate dehydrogenase (EC 1.1.1.37), encoded by mdh.
- Acetyl-CoA + H2O + Oxaloacetate => Citrate + Coenzyme A + H+ in the cytosol. Citrate synthase (EC 2.3.3.3), encoded by citZ.
- Citrate <=> Isocitrate in the cytosol. Aconitase (EC 4.2.1.3), encoded by acnA.
- Cis-Aconitate + H2O <=> Isocitrate in the cytosol. Aconitase (half-reaction B, Isocitrate hydro-lyase) (EC 4.2.1.3), encoded by acnA.
- Isocitrate + Nicotinamide adenine dinucleotide phosphate <=> 2-Oxoglutarate + CO2 + Nicotinamide adenine dinucleotide phosphate - reduced in the cytosol. Isocitrate dehydrogenase (NADP) (EC 1.1.1.42), encoded by icd.
- 2-Oxoglutarate + Coenzyme A + Nicotinamide adenine dinucleotide => CO2 + Nicotinamide adenine dinucleotide - reduced + Succinyl-CoA in the cytosol. 2-Oxogluterate dehydrogenase (EC 2.3.1.61), encoded by odhB and PC41400_RS19815 and lpdA.
- ATP + Coenzyme A + Succinate <=> ADP + Phosphate + Succinyl-CoA in the cytosol. Succinyl-CoA synthetase (ADP-forming) (EC 6.2.1.5), encoded by sucD and sucC.
- Citrate <=> Cis-Aconitate + H2O in the cytosol. Aconitase (half-reaction A, Citrate hydro-lyase) (EC 4.2.1.3), encoded by acnA.
- L-Malate + Ubiquinone-8 => Oxaloacetate + Ubiquinol-8 in the cytosol. Malate dehydrogenase (ubiquinone 8 as acceptor), encoded by PC41400_RS01260.
- Flavin adenine dinucleotide reduced + Fumarate => Flavin adenine dinucleotide oxidized + Succinate in the cytosol. Succinate dehydrogenase (EC 1.3.5.1), encoded by sdhB and sdhA and PC41400_RS25280.

Genes: acnA, odhB, PC41400_RS19815, lpdA, citZ, PC41400_RS13325, PC41400_RS08675, icd, mdh, PC41400_RS01260, sdhB, sdhA, PC41400_RS25280, sucD, sucC

Subsystem: Citric Acid Cycle